A KEGG organism pathway
Organism: Eubacterium ventriosum (Prokaryotes > Bacteria > Clostridia > Eubacterium)
The steps and any description are KEGG's general ones. This genome's genes are matched to them by orthology.

[Reaction sequence 1]
(1) L-Aspartate => 4-Phospho-L-aspartate. ATP + L-Aspartate <=> ADP + 4-Phospho-L-aspartate (R00480, EC 2.7.2.4). Catalysed by aspartate kinase: NQ558_12525.
(2) 4-Phospho-L-aspartate => L-Aspartate 4-semialdehyde. L-Aspartate 4-semialdehyde + Orthophosphate + NADP+ <=> 4-Phospho-L-aspartate + NADPH + H+ (R02291, EC 1.2.1.11). Catalysed by aspartate-semialdehyde dehydrogenase: asd (NQ558_09165).
(3) L-Aspartate 4-semialdehyde => (2S,4S)-4-Hydroxy-2,3,4,5-tetrahydrodipicolinate. L-Aspartate 4-semialdehyde + Pyruvate <=> (2S,4S)-4-Hydroxy-2,3,4,5-tetrahydrodipicolinate + H2O (R10147, EC 4.3.3.7). Catalysed by 4-hydroxy-tetrahydrodipicolinate synthase: dapA (NQ558_09860).
(4) (2S,4S)-4-Hydroxy-2,3,4,5-tetrahydrodipicolinate => 2,3,4,5-Tetrahydrodipicolinate. 2,3,4,5-Tetrahydrodipicolinate + NAD+ + H2O <=> (2S,4S)-4-Hydroxy-2,3,4,5-tetrahydrodipicolinate + NADH + H+ (R04198, EC 1.17.1.8). Catalysed by 4-hydroxy-tetrahydrodipicolinate reductase: dapB (NQ558_09855). Alternatively: 2,3,4,5-Tetrahydrodipicolinate + NADP+ + H2O <=> (2S,4S)-4-Hydroxy-2,3,4,5-tetrahydrodipicolinate + NADPH + H+ (R04199, EC 1.17.1.8). Catalysed by 4-hydroxy-tetrahydrodipicolinate reductase: dapB.
(5) 2,3,4,5-Tetrahydrodipicolinate <=> LL-2,6-Diaminoheptanedioate. LL-2,6-Diaminoheptanedioate + 2-Oxoglutarate <=> 2,3,4,5-Tetrahydrodipicolinate + L-Glutamate + H2O (R07613, EC 2.6.1.83). Catalysed by LL-diaminopimelate aminotransferase: NQ558_00535.
(6) LL-2,6-Diaminoheptanedioate <=> meso-2,6-Diaminoheptanedioate (R02735, EC 5.1.1.7). Catalysed by diaminopimelate epimerase: dapF (NQ558_08195).
(7) meso-2,6-Diaminoheptanedioate => L-Lysine. meso-2,6-Diaminoheptanedioate <=> L-Lysine + CO2 (R00451, EC 4.1.1.20). Catalysed by diaminopimelate decarboxylase: NQ558_09540.

[Further reactions]
N-Succinyl-2-L-amino-6-oxoheptanedioate <=> N-Succinyl-LL-2,6-diaminoheptanedioate. N-Succinyl-LL-2,6-diaminoheptanedioate + 2-Oxoglutarate <=> N-Succinyl-2-L-amino-6-oxoheptanedioate + L-Glutamate (R04475, EC 2.6.1.17). Catalysed by acetylornithine/N-succinyldiaminopimelate aminotransferase: NQ558_11605.
L-2-Amino-6-oxoheptanedioate <=> meso-2,6-Diaminoheptanedioate. meso-2,6-Diaminoheptanedioate + NADP+ + H2O <=> L-2-Amino-6-oxoheptanedioate + Ammonia + NADPH + H+ (R02755, EC 1.4.1.16). Catalysed by diaminopimelate dehydrogenase: NQ558_04880.
meso-2,6-Diaminoheptanedioate => UDP-N-acetylmuramoyl-L-alanyl-gamma-D-glutamyl-meso-2,6-diaminopimelate. ATP + UDP-N-acetylmuramoyl-L-alanyl-D-glutamate + meso-2,6-Diaminoheptanedioate <=> ADP + Orthophosphate + UDP-N-acetylmuramoyl-L-alanyl-gamma-D-glutamyl-meso-2,6-diaminopimelate (R02788, EC 6.3.2.13). Catalysed by UDP-N-acetylmuramoyl-L-alanyl-D-glutamate--2,6-diaminopimelate ligase: NQ558_08200.
UDP-N-acetylmuramoyl-L-alanyl-gamma-D-glutamyl-meso-2,6-diaminopimelate => UDP-N-acetylmuramoyl-L-alanyl-D-glutamyl-6-carboxy-L-lysyl-D-alanyl-D-alanine. ATP + UDP-N-acetylmuramoyl-L-alanyl-gamma-D-glutamyl-meso-2,6-diaminopimelate + D-Alanyl-D-alanine <=> ADP + Orthophosphate + UDP-N-acetylmuramoyl-L-alanyl-D-glutamyl-6-carboxy-L-lysyl-D-alanyl-D-alanine (R04617, EC 6.3.2.10). Catalysed by UDP-N-acetylmuramoyl-tripeptide--D-alanyl-D-alanine ligase: NQ558_08990.
L-Homoserine <=> L-Aspartate 4-semialdehyde. L-Homoserine + NAD+ <=> L-Aspartate 4-semialdehyde + NADH + H+ (R01773, EC 1.1.1.3). Catalysed by homoserine dehydrogenase: NQ558_12530.
L-Homoserine <=> L-Aspartate 4-semialdehyde. L-Homoserine + NADP+ <=> L-Aspartate 4-semialdehyde + NADPH + H+ (R01775, EC 1.1.1.3). Catalysed by homoserine dehydrogenase: NQ558_12530.

This pathway is Lysine biosynthesis - Eubacterium ventriosum.
KEGG pathway evn00300
Class: Metabolism > Amino acid metabolism

[Modules complete in this genome]
Lysine biosynthesis, DAP dehydrogenase pathway, aspartate => lysine (M00526)
Lysine biosynthesis, DAP aminotransferase pathway, aspartate => lysine (M00527)
